Guanine degradation in Thinocorus orbignyianus

Class: Purine metabolism. Proteins placed by automatic annotation (unreviewed entries).

Sub-pathway: xanthine from guanine
Step 1 of 1: guanine deaminase (EC 3.5.4.3). Genes: Gda (THIORB_R13182, A0A7L1XSS7)
  guanine + H2O + H(+) = xanthine + NH4(+) [RHEA:14665]
